Card14
Organism: Mus musculus (translated from human by orthology)
Identifier: Q99KF0
Protein name: Caspase recruitment domain-containing protein 14

Regulation collected from pathway and interaction resources:
Mapk1 (Mitogen-activated protein kinase 1) activates Card14 [CA1, Cui2007, Wang; PMID 9155017, 9155018]
Mapk14 (Mitogen-activated protein kinase 14) activates Card14 [CA1, Cui2007, Wang; PMID 9155017, 9155018]
Binding partners, no direction known: Bcl10 [HPRD, Lit-BM-17; PMID 11278692]; Eif4g2 [CA1, Cui2007, Wang; PMID 9878069]; Prpf31 [HuRI, IntAct; PMID 32296183]; Trip13 [HPRD, SPIKE; PMID 16189514]